Menaquinone biosynthesis in Lutibacter oceani

Class: Quinol/quinone metabolism. Proteins placed by automatic annotation (unreviewed entries).

Sub-pathway: menaquinol from 1,4-dihydroxy-2-naphthoate
Step 1 of 2: 1,4-dihydroxy-2-naphthoate polyprenyltransferase (EC 2.5.1.74). Genes: menA (BX611_1819, A0A3D9RQQ7)
  an all-trans-polyprenyl diphosphate + 1,4-dihydroxy-2-naphthoate + H(+) = a 2-demethylmenaquinol + CO2 + diphosphate [RHEA:26478]
Step 2 of 2: demethylmenaquinone methyltransferase (EC 2.1.1.163). Genes: menG (BX611_0246, A0A3D9RSM6)
  a 2-demethylmenaquinol + S-adenosyl-L-methionine = a menaquinol + S-adenosyl-L-homocysteine + H(+) [RHEA:42640]

Not placed at a step:
Member: 2-succinyl-5-enolpyruvyl-6-hydroxy-3-cyclohexene-1-carboxylic-acid synthase (EC 2.2.1.9). Genes: menD (BX611_2695, A0A3D9RIW8)
  isochorismate + 2-oxoglutarate + H(+) = 5-enolpyruvoyl-6-hydroxy-2-succinyl-cyclohex-3-ene-1-carboxylate + CO2 [RHEA:25593]
Member: 1,4-dihydroxy-2-naphthoyl-CoA synthase (EC 4.1.3.36). Genes: menB (BX611_2691, A0A3D9RSV4)
  2-succinylbenzoyl-CoA + H(+) = 1,4-dihydroxy-2-naphthoyl-CoA + H2O [RHEA:26562]
